Cell cycle organisation > mitosis and meiosis > meiotic recombination > DNA strand exchange > RPA presynaptic filament assembly factor complex > component RPA2
Malus domestica, MapMan bin assignment (PLAZA 5.0)

Identifier: 13.3.5.4.4.2
Parent bin: Cell cycle organisation > mitosis and meiosis > meiotic recombination > DNA strand exchange > RPA presynaptic filament assembly factor complex

Genes assigned to this bin (3):
- MD08G1131600
- MD13G1252800
- MD15G1109200
